Organism: Pseudomonas protegens CHA0. Proteins placed by automatic annotation (unreviewed entries).

Member: phenylacetate--CoA ligase (EC 6.2.1.30). Genes: paaK (PFLCHA0_c31630, A0A2C9EMP4)
  2-phenylacetate + ATP + CoA = phenylacetyl-CoA + AMP + diphosphate [RHEA:20956]

Pathway: phenylacetate degradation (aromatic compound metabolism) in Pseudomonas protegens CHA0.
